Other types of O-glycan biosynthesis - Streptomyces antimycoticus
KEGG pathway sant00514
Organism: Streptomyces antimycoticus (Prokaryotes > Bacteria > Actinomycetota > Streptomyces)
The steps and any description are KEGG's general ones. This genome's genes are matched to them by orthology.
Only part of this genome's gene assignments is listed here.
Class: Metabolism > Glycan biosynthesis and metabolism

Reactions:
Dolichyl phosphate D-mannose + [Protein]-L-serine <=> Dolichyl phosphate + G13027 (R07620, EC 2.4.1.109). Catalysed by dolichyl-phosphate-mannose-protein mannosyltransferase: QR300_17550.
